Phenylalanine metabolism in uncultured Gardnerella sp.
Subsystem of 293424.7 (emmamglass/bacterialvaginosis_interactions), a genome-scale metabolic model of uncultured Gardnerella sp.. It holds 6 reactions and 7 genes.
The model file names no subsystems; reactions are grouped by the subsystem or pathway that their identifiers have in BiGG, VMH, KEGG or MetaCyc, so a group may be only a fragment of its pathway.
Gene identifiers with a prefix, such as gvg:HMPREF0421_21285, appear to be sequence matches in KEGG and can belong to other species.

- Acetaldehyde + NAD + CoA <=> NADH + Acetyl-CoA + H+ in the cytosol. Acetaldehyde Dehydrogenase (Acetylating) (EC 1.2.1.10), encoded by gvg:HMPREF0421_21285 or gvh:HMPREF9231_0240.
- Phenylpyruvate <=> enol-Phenylpyruvate in the cytosol. Phenylpyruvate keto-enol-isomerase (EC 5.3.2.1), encoded by sye:Syncc9902_1470.
- 2-Phenylacetamide + H2O + H+ <=> NH3 + PACT in the cytosol. 2-phenylacetamide amidohydrolase (EC 3.5.1.4), encoded by lagg:B0E33_10030.
- PACT + ATP + CoA => Phenylacetyl-CoA + PPi + AMP + 2 H+ in the cytosol. Phenylacetate-Coa Ligase (EC 6.2.1.30), encoded by dov:DSCO28_35770 or dwd:DSCW_47150.
- alpha-Tolualdehyde + H2O + NADP <=> NADPH + H+ + PACT in the cytosol. Aldehyde:NADP+ oxidoreductase (EC 1.2.1.5), no gene assigned.
- L-Glutamate + Phenylpyruvate <=> 2-Oxoglutarate + L-Phenylalanine in the cytosol. Phenylalanine Transaminase (EC 2.6.1.1, 2.6.1.5, 2.6.1.57), encoded by gva:HMPREF0424_1220.